Pathway: Methane metabolism - Massilia antarctica
KEGG pathway manc00680
Organism: Massilia antarctica (Prokaryotes > Bacteria > Betaproteobacteria > Massilia)
Derived from the reference map by orthology, which does not show that the pathway is active here.
Class: Metabolism > Energy metabolism

Methane is metabolized principally by methanotrophs and methanogens in the global carbon cycle. Methanotrophs consume methane as the only source of carbon, while methanogens produce methane as a metabolic byproduct. Methylotrophs, which are microorganisms that can obtain energy for growth by oxidizing one-carbon compounds, such as methanol and methane, are situated between methanotrophs and methanogens. Methanogens can obtain energy for growth by converting a limited number of substrates to methane under anaerobic conditions. Three types of methanogenic pathways are known: CO2 to methane, methanol to methane, and acetate to methane. Methanogens use 2-mercaptoethanesulfonate (CoM; coenzyme M) as the terminal methyl carrier in methanogenesis and have four enzymes for CoM biosynthesis. Coenzyme B-Coenzyme M heterodisulfide reductase (Hdr), requiring for the final reaction steps of methanogenic pathway, is divided into two types: cytoplasmic HdrABC in most methanogens and membrane-bound HdrED in Methanosarcina species. In methanotrophs and methyltrophs methane is oxidized to form formaldehyde, which is at the diverging point for further oxidation to CO2 for energy source and assimilation for biosynthesis. There are three pathways that convert formaldehyde to C2 or C3 compounds: serine pathway, ribulose monophosphate pathway, and xylulose monophosphate pathway. The first two pathways are found in prokaryotes and the third is found in yeast. As a special case of methylotrophs, various amines can be used as carbon sources in trimethylamine metabolism.

Serine biosynthesis, glycerate-3P => serine (module M00020, complete in this genome):
Step 1: 3-Phospho-D-glycerate => 3-Phosphonooxypyruvate. 3-Phospho-D-glycerate + NAD+ <=> 3-Phosphonooxypyruvate + NADH + H+ (R01513, EC 1.1.1.95). Catalysed by D-3-phosphoglycerate dehydrogenase / 2-oxoglutarate reductase: IV454_06560.
Step 2: 3-Phosphonooxypyruvate => O-Phospho-L-serine. O-Phospho-L-serine + 2-Oxoglutarate <=> 3-Phosphonooxypyruvate + L-Glutamate (R04173, EC 2.6.1.52). Catalysed by phosphoserine aminotransferase: serC (IV454_16505).
Step 3: O-Phospho-L-serine => L-Serine. O-Phospho-L-serine + H2O <=> L-Serine + Orthophosphate (R00582, EC 3.1.3.3). Catalysed by phosphoserine phosphatase: serB (IV454_22340).

Formaldehyde assimilation, serine pathway (module M00346, partly present):
Step 1: Glycine => L-Serine. 5,10-Methylenetetrahydrofolate + Glycine + H2O <=> Tetrahydrofolate + L-Serine (R00945, EC 2.1.2.1). Catalysed by glycine hydroxymethyltransferase: IV454_30130.
Step 2: L-Serine => Hydroxypyruvate. L-Serine + Glyoxylate <=> Hydroxypyruvate + Glycine (R00588, EC 2.6.1.45). Catalysed by alanine-glyoxylate transaminase / serine-glyoxylate transaminase / serine-pyruvate transaminase: IV454_06410.
Step 3: Hydroxypyruvate => D-Glycerate. D-Glycerate + NAD+ <=> Hydroxypyruvate + NADH + H+ (R01388, EC 1.1.1.29). Catalysed by glycerate dehydrogenase: IV454_25625.
Step 4: D-Glycerate => 2-Phospho-D-glycerate. D-Glycerate + ATP <=> 2-Phospho-D-glycerate + ADP (R08572, EC 2.7.1.165). Catalysed by glycerate 2-kinase: IV454_06625.
Step 5: 2-Phospho-D-glycerate <=> Phosphoenolpyruvate. 2-Phospho-D-glycerate <=> Phosphoenolpyruvate + H2O (R00658, EC 4.2.1.11). Catalysed by enolase 1/2/3: eno (IV454_00250).
Step 6: Phosphoenolpyruvate => Oxaloacetate. Orthophosphate + Oxaloacetate <=> H2O + Phosphoenolpyruvate + CO2 (R00345, EC 4.1.1.31). Catalysed by phosphoenolpyruvate carboxylase: ppc (IV454_28930).
Step 7: Oxaloacetate => (S)-Malate. (S)-Malate + NAD+ <=> Oxaloacetate + NADH + H+ (R00342, EC 1.1.1.37). Catalysed by malate dehydrogenase: IV454_31440.
Step 8: (S)-Malate => L-Malyl-CoA. Reaction R01256. No gene is listed for this step.
Step 9: L-Malyl-CoA => Glyoxylate. Reaction R00473. No gene is listed for this step.
Step 10: Glyoxylate => Glycine. Reaction R00588 (IV454_06410), as in step 2 of module M00346.

Formaldehyde assimilation, xylulose monophosphate pathway (module M00344, partly present):
Step 1: Formaldehyde => Glycerone. Reaction R01440. No gene is listed for this step.
Step 2: Glycerone => Glycerone phosphate. Reaction R01011. No gene is listed for this step.
Step 3: Glycerone phosphate <=> D-Fructose 1,6-bisphosphate. D-Fructose 1,6-bisphosphate <=> Glycerone phosphate + D-Glyceraldehyde 3-phosphate (R01068, EC 4.1.2.13). Catalysed by fructose-bisphosphate aldolase, class II: IV454_04310; fructose-bisphosphate aldolase / 2-amino-3,7-dideoxy-D-threo-hept-6-ulosonate synthase: IV454_17575.
Step 4: D-Fructose 1,6-bisphosphate => D-Fructose 6-phosphate. D-Fructose 1,6-bisphosphate + H2O <=> D-Fructose 6-phosphate + Orthophosphate (R00762, EC 3.1.3.11). Catalysed by fructose-1,6-bisphosphatase I: IV454_02165.

Further reactions:
Acetate <=> Acetyl phosphate. ATP + Acetate <=> ADP + Acetyl phosphate (R00315, EC 2.7.2.1). Catalysed by acetate kinase: IV454_19310.
Acetate <=> Acetyl-CoA. ATP + Acetate + CoA <=> AMP + Diphosphate + Acetyl-CoA (R00235, EC 6.2.1.1). Catalysed by acetyl-CoA synthetase: acs (IV454_15195).
(2R)-3-Sulfolactate => 3-Sulfopyruvate. (2R)-3-Sulfolactate + NAD+ <=> 3-Sulfopyruvate + NADH + H+ (R07136, EC 1.1.1.37). Catalysed by malate dehydrogenase: IV454_31440.
D-Fructose 6-phosphate => D-Fructose 1,6-bisphosphate. ATP + D-Fructose 6-phosphate <=> ADP + D-Fructose 1,6-bisphosphate (R00756, EC 2.7.1.11). Catalysed by ATP-dependent phosphofructokinase / diphosphate-dependent phosphofructokinase: IV454_04520.
L-Serine => 5,10-Methylenetetrahydromethanopterin. L-Serine + 5,6,7,8-Tetrahydromethanopterin <=> 5,10-Methylenetetrahydromethanopterin + Glycine + H2O (R09099, EC 2.1.2.1). Catalysed by glycine hydroxymethyltransferase: IV454_30130.
2-Phospho-D-glycerate <=> 3-Phospho-D-glycerate (R01518, EC 5.4.2.11). Catalysed by 2,3-bisphosphoglycerate-dependent phosphoglycerate mutase: gpmA (IV454_09415); 2,3-bisphosphoglycerate-dependent phosphoglycerate mutase: IV454_13190.
Formate => CO2. Formate + NAD+ <=> H+ + CO2 + NADH (R00519, EC 1.17.1.9). Catalysed by formate dehydrogenase major subunit: fdhF (IV454_02275); formate dehydrogenase beta subunit: IV454_02280.
Pyruvate => Phosphoenolpyruvate. ATP + Pyruvate + H2O <=> AMP + Phosphoenolpyruvate + Orthophosphate (R00199, EC 2.7.9.2). Catalysed by pyruvate, water dikinase: ppsA (IV454_26630).
S-(Hydroxymethyl)glutathione => S-Formylglutathione. S-(Hydroxymethyl)glutathione + NAD+ <=> S-Formylglutathione + NADH + H+ (R06983, EC 1.1.1.284). Catalysed by S-(hydroxymethyl)glutathione dehydrogenase / alcohol dehydrogenase: IV454_13350.
S-Formylglutathione => Formate. S-Formylglutathione + H2O <=> Formate + Glutathione (R00527, EC 3.1.2.12). Catalysed by S-formylglutathione hydrolase: fghA (IV454_27565).

Modules complete in this genome:
Serine biosynthesis, glycerate-3P => serine (M00020)
